Vwa3a
Organism: Mus musculus (translated from human by orthology)
Evidence: text mining, prediction, high-throughput screens or automatic expansion of pathway diagrams; not curated as such by hand
Identifier: Q3UVV9
Protein name: von Willebrand factor A domain-containing protein 3A

Text-mined or predicted regulation:
- Transcription factors without a cited paper, each regulates transcription of Vwa3a: Cebpa [HOCOMOCO, PAZAR, DoRothEA confidence C]; Ctcf, E2f1, Egr1, Foxa1, Gata3, Stat1, Tfap2c [PAZAR, DoRothEA confidence D]